Selenocysteinyl-tRNA(Sec) biosynthesis in Nocardia colli

Class: Aminoacyl-tRNA biosynthesis. Proteins placed by automatic annotation (unreviewed entries).

Sub-pathway: L-seryl-tRNA(Sec) from L-serine and tRNA(Sec)
Step 1 of 1: serine--tRNA ligase (EC 6.1.1.11). Genes: serS (F3087_05150, A0A5N0EP82)
  tRNA(Sec) + L-serine + ATP = L-seryl-tRNA(Sec) + AMP + diphosphate + H(+) [RHEA:42580]
  tRNA(Ser) + L-serine + ATP = L-seryl-tRNA(Ser) + AMP + diphosphate + H(+) [RHEA:12292]
